Photosystem I in Hydrogenimonas

Genome GCA_003945285.1 (Campylobacterota); 1 of 17 orthologous groups present.

- Ycf37, Photosystem I assembly protein Ycf37, contains TPR repeats (COG5714): NNO_1278 (BBG65981.1, 87 aa)
Not found in this genome: PsaA (COG5701), PsaB (COG5702), PsaC (COG5703), PsaD (COG5704), PsaE (COG5705), PsaF (COG5706), PsaI (COG5707), PsaJ (COG5708), PsaK (COG5709), PsaL (COG5710), PsaM (COG5711), Ycf4 (COG5712), Ycf3 (COG5713), Ycf33 (COG5715), LHCA5 (COG5743), PsaX (COG5745)
